Pathway: Ribosome - Corynebacterium kalinowskii
KEGG pathway ckw03010
Organism: Corynebacterium kalinowskii (Prokaryotes > Bacteria > Actinomycetota > Corynebacterium)
The steps and any description are KEGG's general ones. This genome's genes are matched to them by orthology.
Class: Genetic Information Processing > Translation

Genes
* rplA (CKALI_10295): large subunit ribosomal protein L1 [K02863]
* rplJ (CKALI_10275): large subunit ribosomal protein L10 [K02864]
* rplK (CKALI_10300): large subunit ribosomal protein L11 [K02867]
* rplN (CKALI_10085): large subunit ribosomal protein L14 [K02874]
* rplO (CKALI_09990): large subunit ribosomal protein L15 [K02876]
* rplP (CKALI_10155): large subunit ribosomal protein L16 [K02878]
* rplQ (CKALI_09925): large subunit ribosomal protein L17 [K02879]
* rplR (CKALI_10005): large subunit ribosomal protein L18 [K02881]
* rplT (CKALI_05115): large subunit ribosomal protein L20 [K02887]
* rplU (CKALI_03010): large subunit ribosomal protein L21 [K02888]
* rplV (CKALI_10165): large subunit ribosomal protein L22 [K02890]
* rplW (CKALI_10180): large subunit ribosomal protein L23 [K02892]
* rplX (CKALI_10080): large subunit ribosomal protein L24 [K02895]
* ctc (CKALI_08135): large subunit ribosomal protein L25 [K02897]
* rpmA (CKALI_03015): large subunit ribosomal protein L27 [K02899]
* rpmB (CKALI_08405): large subunit ribosomal protein L28 [K02902]
* rpmC (CKALI_10150): large subunit ribosomal protein L29 [K02904]
* rplC (CKALI_10190): large subunit ribosomal protein L3 [K02906]
* rpmD (CKALI_09995): large subunit ribosomal protein L30 [K02907]
* rpmE2 (CKALI_08385): large subunit ribosomal protein L31 [K02909]
* rpmG2 (CKALI_08410): large subunit ribosomal protein L33 [K02913]
* rpmH (CKALI_12290): large subunit ribosomal protein L34 [K02914]
* ykgO (CKALI_02440): large subunit ribosomal protein L36 [K02919]
* rplD (CKALI_10185): large subunit ribosomal protein L4 [K02926]
* rplE (CKALI_10075): large subunit ribosomal protein L5 [K02931]
* rplF (CKALI_10010): large subunit ribosomal protein L6 [K02933]
* rplL (CKALI_10270): large subunit ribosomal protein L7/L12 [K02935]
* rplI (CKALI_11745): large subunit ribosomal protein L9 [K02939]
* rpsA (CKALI_05050): small subunit ribosomal protein S1 [K02945]
* rpsK (CKALI_09940): small subunit ribosomal protein S11 [K02948]
* rpsL (CKALI_10245): small subunit ribosomal protein S12 [K02950]
* rpsM (CKALI_09945): small subunit ribosomal protein S13 [K02952]
* rpsN (CKALI_08415): small subunit ribosomal protein S14 [K02954]
* rpsO (CKALI_06920): small subunit ribosomal protein S15 [K02956]
* rpsP (CKALI_07225): small subunit ribosomal protein S16 [K02959]
* rpsQ (CKALI_10145): small subunit ribosomal protein S17 [K02961]
* rpsR1 (CKALI_08420): small subunit ribosomal protein S18 [K02963]
* rpsS (CKALI_10170): small subunit ribosomal protein S19 [K02965]
* rpsB (CKALI_07135): small subunit ribosomal protein S2 [K02967]
* rpsT (CKALI_03135): 30S ribosomal protein S20 [K02968]
* rpsC (CKALI_10160): small subunit ribosomal protein S3 [K02982]
* rpsD (CKALI_09935): small subunit ribosomal protein S4 [K02986]
* rpsE (CKALI_10000): small subunit ribosomal protein S5 [K02988]
* rpsF (CKALI_11755): small subunit ribosomal protein S6 [K02990]
* rpsG (CKALI_10240): small subunit ribosomal protein S7 [K02992]
* rpsH (CKALI_10015): small subunit ribosomal protein S8 [K02994]
* rpsI (CKALI_09870): small subunit ribosomal protein S9 [K02996]
